AGORA2 Bifidobacterium longum subsp longum NCIMB8809: Pentose phosphate pathway
Organism: Bifidobacterium longum subsp longum NCIMB8809
19 reactions and 16 genes.

reaction | equation | compartment | EC | gene rule | PMID
DRBK: Deoxyribokinase | ATP + 2-deoxy-D-ribose → 2-deoxy-D-ribose 5-phosphate(2-) + ADP + H+ | cytosol | 2.7.1.15 | Bifidobacterium_longum_subsp_longum_NCIMB8809__.RAST.CDS.265 or Bifidobacterium_longum_subsp_longum_NCIMB8809__.RAST.CDS.1465 or Bifidobacterium_longum_subsp_longum_NCIMB8809__.RAST.CDS.1111 | -
FBA3: Sedoheptulose 1,7-bisphosphate D-glyceraldehyde-3-phosphate-lyase | Sedoheptulose 1,7-bisphosphate ⇌ Dihydroxyacetone phosphate + D-Erythrose 4-phosphate | cytosol | 4.1.2.13 | Bifidobacterium_longum_subsp_longum_NCIMB8809__.RAST.CDS.80 | -
TALA: Transaldolase | Glyceraldehyde 3-phosphate + Sedoheptulose 7-phosphate ⇌ D-Erythrose 4-phosphate + D-Fructose 6-phosphate | cytosol | 2.2.1.2 | Bifidobacterium_longum_subsp_longum_NCIMB8809__.RAST.CDS.963 | -
TKT2: Transketolase | D-Erythrose 4-phosphate + D-xylulose 5-phosphate(2-) ⇌ D-Fructose 6-phosphate + Glyceraldehyde 3-phosphate | cytosol | 2.2.1.1 | Bifidobacterium_longum_subsp_longum_NCIMB8809__.RAST.CDS.962 | -
TKT1: Transketolase | alpha-D-Ribose 5-phosphate + D-xylulose 5-phosphate(2-) ⇌ Glyceraldehyde 3-phosphate + Sedoheptulose 7-phosphate | cytosol | 2.2.1.1 | Bifidobacterium_longum_subsp_longum_NCIMB8809__.RAST.CDS.962 | -
G6PBDH: beta-D-Glucose-6-phosphateNADP+ 1-oxoreductase | beta-D-glucose 6-phosphate + NADP+ ⇌ 6-phospho-D-glucono-1,5-lactone + H+ + NADPH | cytosol | 1.1.1.49 | Bifidobacterium_longum_subsp_longum_NCIMB8809__.RAST.CDS.175 | -
PGL: 6-Phosphogluconolactonase | 6-phospho-D-glucono-1,5-lactone + H2O → 6-Phospho-D-gluconate + H+ | cytosol | 3.1.1.31 | Bifidobacterium_longum_subsp_longum_NCIMB8809__.RAST.CDS.173 | -
GND: Phosphogluconate Dehydrogenase | 6-Phospho-D-gluconate + NADP+ → CO2 + NADPH + D-ribulose 5-phosphate(2-) | cytosol | 1.1.1.351, 1.1.1.44 | Bifidobacterium_longum_subsp_longum_NCIMB8809__.RAST.CDS.172 | -
RPE: Ribulose 5-Phosphate 3-Epimerase | D-ribulose 5-phosphate(2-) ⇌ D-xylulose 5-phosphate(2-) | cytosol | 5.1.3.1 | Bifidobacterium_longum_subsp_longum_NCIMB8809__.RAST.CDS.925 | -
XU5PG3PL | phosphate + D-xylulose 5-phosphate(2-) → Acetyl phosphate + Glyceraldehyde 3-phosphate + H2O | cytosol | - | - | -
RPI: Ribose-5-Phosphate Isomerase | alpha-D-Ribose 5-phosphate ⇌ D-ribulose 5-phosphate(2-) | cytosol | 5.3.1.6 | Bifidobacterium_longum_subsp_longum_NCIMB8809__.RAST.CDS.1635 | -
GND2: phosphogluconate dehydrogenase, NAD-dependent | 6-Phospho-D-gluconate + NAD+ → CO2 + NADH + D-ribulose 5-phosphate(2-) | cytosol | - | Bifidobacterium_longum_subsp_longum_NCIMB8809__.RAST.CDS.172 | -
G6PDH2: glucose 6-phosphate dehydrogenase | D-Glucose 6-phosphate + NADP+ → 6-phospho-D-glucono-1,5-lactone + H+ + NADPH | cytosol | - | Bifidobacterium_longum_subsp_longum_NCIMB8809__.RAST.CDS.175 | -
GNK: gluconokinase | ATP + D-gluconate → 6-Phospho-D-gluconate + ADP + H+ | cytosol | 2.7.1.12 | Bifidobacterium_longum_subsp_longum_NCIMB8809__.RAST.CDS.21 | -
RBK: Ribokinase | ATP + D-ribose → ADP + H+ + alpha-D-Ribose 5-phosphate | cytosol | 2.7.1.15 | Bifidobacterium_longum_subsp_longum_NCIMB8809__.RAST.CDS.1111 or Bifidobacterium_longum_subsp_longum_NCIMB8809__.RAST.CDS.265 or Bifidobacterium_longum_subsp_longum_NCIMB8809__.RAST.CDS.1465 | -
PRPPS: Phosphoribosylpyrophosphate Synthetase | ATP + alpha-D-Ribose 5-phosphate ⇌ AMP + H+ + 5-Phospho-alpha-D-ribose 1-diphosphate | cytosol | 2.7.6.1 | Bifidobacterium_longum_subsp_longum_NCIMB8809__.RAST.CDS.198 or Bifidobacterium_longum_subsp_longum_NCIMB8809__.RAST.CDS.672 | -
RBK_D: D-Ribulokinase | ATP + D-ribulose → ADP + H+ + D-ribulose 5-phosphate(2-) | cytosol | 2.7.1.47 | Bifidobacterium_longum_subsp_longum_NCIMB8809__.RAST.CDS.327 | -
RBK_L1: L-ribulokinase (L-ribulose) | ATP + L-Ribulose → ADP + H+ + L-Ribulose 5-phosphate | cytosol | 2.7.1.16 | Bifidobacterium_longum_subsp_longum_NCIMB8809__.RAST.CDS.327 | -
XYLK: Xylulokinase | ATP + D-xylulose → ADP + H+ + D-xylulose 5-phosphate(2-) | cytosol | 2.7.1.17 | Bifidobacterium_longum_subsp_longum_NCIMB8809__.RAST.CDS.1533 | -

Genes: Bifidobacterium_longum_subsp_longum_NCIMB8809__.RAST.CDS.265, Bifidobacterium_longum_subsp_longum_NCIMB8809__.RAST.CDS.1465, Bifidobacterium_longum_subsp_longum_NCIMB8809__.RAST.CDS.1111, Bifidobacterium_longum_subsp_longum_NCIMB8809__.RAST.CDS.80, Bifidobacterium_longum_subsp_longum_NCIMB8809__.RAST.CDS.175, Bifidobacterium_longum_subsp_longum_NCIMB8809__.RAST.CDS.172, Bifidobacterium_longum_subsp_longum_NCIMB8809__.RAST.CDS.21, Bifidobacterium_longum_subsp_longum_NCIMB8809__.RAST.CDS.173, Bifidobacterium_longum_subsp_longum_NCIMB8809__.RAST.CDS.198, Bifidobacterium_longum_subsp_longum_NCIMB8809__.RAST.CDS.672, Bifidobacterium_longum_subsp_longum_NCIMB8809__.RAST.CDS.327, Bifidobacterium_longum_subsp_longum_NCIMB8809__.RAST.CDS.925, Bifidobacterium_longum_subsp_longum_NCIMB8809__.RAST.CDS.1635, Bifidobacterium_longum_subsp_longum_NCIMB8809__.RAST.CDS.963, Bifidobacterium_longum_subsp_longum_NCIMB8809__.RAST.CDS.962, Bifidobacterium_longum_subsp_longum_NCIMB8809__.RAST.CDS.1533